L-cysteine biosynthesis in Gemmiger formicilis

Class: Amino-acid biosynthesis. Proteins placed by automatic annotation (unreviewed entries).

Sub-pathway: L-cysteine from L-serine
Step 1 of 2: serine O-acetyltransferase (EC 2.3.1.30). Genes: SAMN02745178_00159 (A0A1T4W902)
  L-serine + acetyl-CoA = O-acetyl-L-serine + CoA [RHEA:24560]
Step 2 of 2: cysteine synthase (EC 2.5.1.47). Genes: SAMN02745178_01545 (A0A1T4X9Z1)
  O-acetyl-L-serine + hydrogen sulfide = L-cysteine + acetate [RHEA:14829]
